A KEGG organism pathway
Organism: Cardinium endosymbiont cEper1 of Encarsia pergandiella (Prokaryotes > Bacteria > Bacteroidota > Cardinium)
Genes are placed on KEGG's reference pathway by orthology. The organism may not use every step.

[Reactions]
  L-Tyrosine => L-Tyrosyl-tRNA(Tyr). ATP + L-Tyrosine + tRNA(Tyr) <=> AMP + Diphosphate + L-Tyrosyl-tRNA(Tyr) (R02918, EC 6.1.1.1). Catalysed by tyrosyl-tRNA synthetase: tyrS (CAHE_0099).
  L-Alanine => L-Alanyl-tRNA. ATP + L-Alanine + tRNA(Ala) <=> AMP + Diphosphate + L-Alanyl-tRNA (R03038, EC 6.1.1.7). Catalysed by alanyl-tRNA synthetase: alaS (CAHE_0756).
  L-Arginine => L-Arginyl-tRNA(Arg). ATP + L-Arginine + tRNA(Arg) <=> AMP + Diphosphate + L-Arginyl-tRNA(Arg) (R03646, EC 6.1.1.19). Catalysed by arginyl-tRNA synthetase: argS (CAHE_0207).
  L-Asparagine => L-Asparaginyl-tRNA(Asn). ATP + L-Asparagine + tRNA(Asn) <=> AMP + Diphosphate + L-Asparaginyl-tRNA(Asn) (R03648, EC 6.1.1.22). Catalysed by asparaginyl-tRNA synthetase: asnS (CAHE_0029).
  L-Asparaginyl-tRNA(Asn) => L-Aspartyl-tRNA(Asn). L-Asparaginyl-tRNA(Asn) + L-Glutamate + Orthophosphate + ADP <=> L-Aspartyl-tRNA(Asn) + L-Glutamine + ATP + H2O (R04212, EC 6.3.5.6). Catalysed by aspartyl-tRNA(Asn)/glutamyl-tRNA(Gln) amidotransferase subunit A: gatA (CAHE_0483); aspartyl-tRNA(Asn)/glutamyl-tRNA(Gln) amidotransferase subunit B: gatB (CAHE_0203); aspartyl-tRNA(Asn)/glutamyl-tRNA(Gln) amidotransferase subunit C: gatC (CAHE_0671).
  L-Cysteine => L-Cysteinyl-tRNA(Cys). ATP + L-Cysteine + tRNA(Cys) <=> AMP + Diphosphate + L-Cysteinyl-tRNA(Cys) (R03650, EC 6.1.1.16). Catalysed by cysteinyl-tRNA synthetase: cysS (CAHE_0168).
  Glutaminyl-tRNA => L-Glutamyl-tRNA(Gln). Glutaminyl-tRNA + L-Glutamate + Orthophosphate + ADP <=> L-Glutamyl-tRNA(Gln) + L-Glutamine + ATP + H2O (R03905, EC 6.3.5.7). Catalysed by aspartyl-tRNA(Asn)/glutamyl-tRNA(Gln) amidotransferase subunit A: gatA; aspartyl-tRNA(Asn)/glutamyl-tRNA(Gln) amidotransferase subunit B: gatB; aspartyl-tRNA(Asn)/glutamyl-tRNA(Gln) amidotransferase subunit C: gatC.
  Glycine => Glycyl-tRNA(Gly). ATP + Glycine + tRNA(Gly) <=> AMP + Diphosphate + Glycyl-tRNA(Gly) (R03654, EC 6.1.1.14). Catalysed by glycyl-tRNA synthetase: glyQS (CAHE_0367).
  L-Histidine => L-Histidyl-tRNA(His). ATP + L-Histidine + tRNA(His) <=> AMP + Diphosphate + L-Histidyl-tRNA(His) (R03655, EC 6.1.1.21). Catalysed by histidyl-tRNA synthetase: hisS (CAHE_0164).
  L-Isoleucine => L-Isoleucyl-tRNA(Ile). ATP + L-Isoleucine + tRNA(Ile) <=> AMP + Diphosphate + L-Isoleucyl-tRNA(Ile) (R03656, EC 6.1.1.5). Catalysed by isoleucyl-tRNA synthetase: ileS (CAHE_0599).
  L-Leucine => L-Leucyl-tRNA. ATP + L-Leucine + tRNA(Leu) <=> AMP + Diphosphate + L-Leucyl-tRNA (R03657, EC 6.1.1.4). Catalysed by leucyl-tRNA synthetase: leuS (CAHE_0489).
  L-Lysine => L-Lysyl-tRNA. ATP + L-Lysine + tRNA(Lys) <=> AMP + Diphosphate + L-Lysyl-tRNA (R03658, EC 6.1.1.6). Catalysed by lysyl-tRNA synthetase, class II: lysS (CAHE_0013).
  L-Methionine => L-Methionyl-tRNA. ATP + L-Methionine + tRNA(Met) <=> AMP + Diphosphate + L-Methionyl-tRNA (R03659, EC 6.1.1.10). Catalysed by methionyl-tRNA synthetase: metG (CAHE_0053).
  L-Phenylalanine => L-Phenylalanyl-tRNA(Phe). ATP + L-Phenylalanine + tRNA(Phe) <=> AMP + Diphosphate + L-Phenylalanyl-tRNA(Phe) (R03660, EC 6.1.1.20). Catalysed by phenylalanyl-tRNA synthetase alpha chain: pheS (CAHE_0494); phenylalanyl-tRNA synthetase beta chain: pheT (CAHE_0574).
  L-Proline => L-Prolyl-tRNA(Pro). ATP + L-Proline + tRNA(Pro) <=> AMP + Diphosphate + L-Prolyl-tRNA(Pro) (R03661, EC 6.1.1.15). Catalysed by prolyl-tRNA synthetase: proS (CAHE_0653).
  L-Serine => L-Seryl-tRNA(Ser). ATP + L-Serine + tRNA(Ser) <=> AMP + Diphosphate + L-Seryl-tRNA(Ser) (R03662, EC 6.1.1.11). Catalysed by seryl-tRNA synthetase: serS (CAHE_0510).
  L-Threonine => L-Threonyl-tRNA(Thr). ATP + L-Threonine + tRNA(Thr) <=> AMP + Diphosphate + L-Threonyl-tRNA(Thr) (R03663, EC 6.1.1.3). Catalysed by threonyl-tRNA synthetase: thrS (CAHE_0249).
  L-Tryptophan => L-Tryptophanyl-tRNA(Trp). ATP + L-Tryptophan + tRNA(Trp) <=> AMP + Diphosphate + L-Tryptophanyl-tRNA(Trp) (R03664, EC 6.1.1.2). Catalysed by tryptophanyl-tRNA synthetase: trpS (CAHE_0379).
  L-Valine => L-Valyl-tRNA(Val). ATP + L-Valine + tRNA(Val) <=> AMP + Diphosphate + L-Valyl-tRNA(Val) (R03665, EC 6.1.1.9). Catalysed by valyl-tRNA synthetase: valS (CAHE_0608).
  L-Aspartate => L-Aspartyl-tRNA(Asp). tRNA(Asp) + L-Aspartate + ATP <=> L-Aspartyl-tRNA(Asp) + Diphosphate + AMP (R05577, EC 6.1.1.12). Catalysed by aspartyl-tRNA synthetase: CAHE_0239.
  L-Glutamate => L-Glutamyl-tRNA(Glu). tRNA(Glu) + L-Glutamate + ATP <=> L-Glutamyl-tRNA(Glu) + Diphosphate + AMP (R05578, EC 6.1.1.17). Catalysed by glutamyl-tRNA synthetase: gltX (CAHE_0356).
  L-Serine => L-Seryl-tRNA(Sec). ATP + L-Serine + tRNA(Sec) <=> AMP + Diphosphate + L-Seryl-tRNA(Sec) (R08218, EC 6.1.1.11). Catalysed by seryl-tRNA synthetase: serS.

[Other genes on the map]
  CAHE_tRNA23: tRNA-Ala [K14218]
  CAHE_tRNA32: tRNA-Ala [K14218]
  CAHE_tRNA2: tRNA-Arg [K14219]
  CAHE_tRNA26: tRNA-Arg [K14219]
  CAHE_tRNA30: tRNA-Arg [K14219]
  CAHE_tRNA33: tRNA-Arg [K14219]
  CAHE_tRNA35: tRNA-Arg [K14219]
  CAHE_tRNA34: tRNA-Asn [K14220]
  CAHE_tRNA5: tRNA-Asp [K14221]
  CAHE_tRNA17: tRNA-Cys [K14222]
  CAHE_tRNA22: tRNA-Gln [K14223]
  CAHE_tRNA36: tRNA-Glu [K14224]
  CAHE_tRNA12: tRNA-Gly [K14225]
  CAHE_tRNA7: tRNA-Gly [K14225]
  CAHE_tRNA21: tRNA-His [K14226]
  CAHE_tRNA16: tRNA-Ile [K14227]
  CAHE_tRNA13: tRNA-Leu [K14228]
  CAHE_tRNA18: tRNA-Leu [K14228]
  CAHE_tRNA20: tRNA-Leu [K14228]
  CAHE_tRNA3: tRNA-Leu [K14228]
  CAHE_tRNA37: tRNA-Lys [K14229]
  CAHE_tRNA1: tRNA-Met [K14230]
  CAHE_tRNA15: tRNA-Met [K14230]
  CAHE_tRNA31: tRNA-Met [K14230]
  CAHE_tRNA11: tRNA-Phe [K14231]
  CAHE_tRNA25: tRNA-Pro [K14232]
  CAHE_tRNA29: tRNA-Pro [K14232]
  CAHE_tRNA19: tRNA-Ser [K14233]
  CAHE_tRNA24: tRNA-Ser [K14233]
  CAHE_tRNA27: tRNA-Ser [K14233]
  CAHE_tRNA28: tRNA-Ser [K14233]
  CAHE_tRNA14: tRNA-Thr [K14234]
  CAHE_tRNA8: tRNA-Thr [K14234]
  CAHE_tRNA9: tRNA-Trp [K14235]
  CAHE_tRNA6: tRNA-Tyr [K14236]
  CAHE_tRNA10: tRNA-Val [K14237]
  CAHE_tRNA4: tRNA-Val [K14237]

This pathway is Aminoacyl-tRNA biosynthesis - Cardinium endosymbiont cEper1 of Encarsia pergandiella.
KEGG pathway che00970
Class: Genetic Information Processing > Translation
